Organism: Homo sapiens

Predicted complexes listed under this subunit:
[this subunit], SS18L2 [hu.MAP2]

Subunit: YY1AP1